Protein modification > tyrosine sulfation > tyrosyl protein sulfotransferase
Quercus lobata, MapMan bin assignment (PLAZA 5.0)

Identifier: 18.6.1
Parent bin: Protein modification > tyrosine sulfation

Genes assigned to this bin (1):
- QL01p021907
